One subsystem of Hypericibacter-adhaerens (paromita98/RECONSTRUCTION-OF-GENOME-SCALE-METABOLIC-MODEL), a genome-scale metabolic model of Hypericibacter adhaerens: 13 reactions and 2 genes.

- S-Adenosyl-L-methionine + 3-Hexaprenyl-4,5-dihydroxybenzoate <-> H+ + S-Adenosyl-homocysteine + 3-Hexaprenyl-4-hydroxy-5-methoxybenzoate in the cytosol. S-adenosyl-L-methionine:3-hexaprenyl-4,5-dihydroxylate O-methyltransferase (EC 2.1.1.114), no gene assigned.
- S-Adenosyl-L-methionine + 3-Demethylubiquinone-9 <-> S-Adenosyl-homocysteine + Ubiquinone-9 in the cytosol. S-adenosyl-L-methionine:2-nonaprenyl-3-methyl-5-hydroxy-6-methoxy-1,4-benzoquinone 3-O-methyltransferase (EC 2.1.1.64), encoded by NZ_CP042582_1_4710571_4711293.
- S-Adenosyl-L-methionine + 2-Octaprenyl-3-methyl-5-hydroxy-6-methoxy-1,4-benzoquinol <-> H+ + S-Adenosyl-homocysteine + Ubiquinol-8 in the cytosol. 5-demethylubiquinone-8 methyltransferase (EC 2.1.1.64), encoded by NZ_CP042582_1_4710571_4711293.
- S-Adenosyl-L-methionine + 2-Octaprenyl-3-methyl-5-hydroxy-6-methoxy-1,4-benzoquinone <-> H+ + S-Adenosyl-homocysteine + Ubiquinone-8 in the cytosol. 3-demethylubiquinone-9 3-o-methyltransferase (EC 2.1.1.64), encoded by NZ_CP042582_1_4710571_4711293.
- S-Adenosyl-L-methionine + 2-Hexaprenyl-3-methyl-5-hydroxy-6-methoxy-1,4-benzoquinone <-> S-Adenosyl-homocysteine + Ubiquinone-6 in the cytosol. S-adenosyl-L-methionine:2-hexaprenyl-3-methyl-5-hydroxy-6-methoxy-1,4-benzoquinone 3-O-methyltransferase (EC 2.1.1.114), no gene assigned.
- S-Adenosyl-L-methionine + 3-Polyprenyl-4,5-dihydroxybenzoate <-> H+ + S-Adenosyl-homocysteine + 3-Polyprenyl-4-hydroxy-5-methoxybenzoate in the cytosol. S-adenosyl-L-methionine:3-Polyprenyl-4,5-dihydroxylate5-O-methyltransferase (EC 2.1.1.114), no gene assigned.
- S-Adenosyl-L-methionine + 2-Polyprenyl-3-methyl-5-hydroxy-6-methoxy-1,4-benzoquinone <-> H+ + S-Adenosyl-homocysteine + Q in the cytosol. R08781 (EC 2.1.1.64), encoded by NZ_CP042582_1_4710571_4711293.
- S-Adenosyl-L-methionine + 2-Hexaprenyl-6-methoxy-1,4-benzoquinone -> H+ + S-Adenosyl-homocysteine + 2-Hexaprenyl-3-methyl-6-methoxy-1,4-benzoquinone in the cytosol. rxn03391 (EC 2.1.1.201), encoded by NZ_CP042582_1_5861525_5860770.
- S-Adenosyl-L-methionine + 2-Octaprenyl-6-methoxy-1,4-benzoquinone -> H+ + S-Adenosyl-homocysteine + 2-Octaprenyl-3-methyl-6-methoxy-1,4-benzoquinone in the cytosol. rxn03397_c0 (EC 2.1.1.201), encoded by NZ_CP042582_1_5861525_5860770.
- 4-Hydroxybenzoate + all-trans-Hexaprenyl diphosphate -> PPi + H+ + 3-Hexaprenyl-4-hydroxybenzoate in the cytosol. rxn03894 (EC 2.5.1.39), no gene assigned.
- 4-Hydroxybenzoate + Solanesyl diphosphate -> PPi + H+ + Nonaprenyl-4-hydroxybenzoate in the cytosol. solanesyl-diphosphate:4-hydroxybenzoate nonaprenyltransferase (EC 2.5.1.39), no gene assigned.
- S-Adenosyl-L-methionine + 2-Octaprenyl-6-methoxy-1,4-benzoquinol -> H+ + S-Adenosyl-homocysteine + 2-Octaprenyl3-methyl-6-methoxy- 1,4-benzoquinol in the cytosol. 2-Octaprenyl-6-methoxy-benzoquinol methylase (EC 2.1.1.201), encoded by NZ_CP042582_1_5861525_5860770.
- S-Adenosyl-L-methionine + 2-Polyprenyl-6-methoxy-1,4-benzoquinone -> H+ + S-Adenosyl-homocysteine + 2-Polyprenyl-3-methyl-6-methoxy-1,4-benzoquinone in the cytosol. R08774 (EC 2.1.1.201), encoded by NZ_CP042582_1_5861525_5860770.

Subsystem: ubiquinol-6 biosynthesis from 4-hydroxybenzoate (eukaryotic)